Proqueforti (Penicillium-GEMs): Transport
Organism: Penicillium roqueforti
152 reactions and 118 genes.
The model file names no subsystems; reactions are grouped by the subsystem or pathway that their identifiers have in BiGG, VMH, KEGG or MetaCyc, so a group may be only a fragment of its pathway.

- ATP [CCO-CYTOSOL] + H2O [CCO-CYTOSOL] + Cu+ [CCO-CYTOSOL] <=> ADP [CCO-CYTOSOL] + H+ [CCO-CYTOSOL] + phosphate [CCO-CYTOSOL] + Cu+ [CCO-EXTRACELLULAR]. no name RXN-14455, encoded by ctpA [PROQFM164_S05g000761].
- H+ [CCO-PERI-BAC] + 2'-deoxyadenosine [CCO-PERI-BAC] => H+ [CCO-CYTOSOL] + 2'-deoxyadenosine [CCO-CYTOSOL]. no name TRANS-ENZRXN-108C, encoded by LCP9604111_5356 [PROQFM164_S07g000227].
- L-carnitine [CCO-MIT-LUM] + heptanoylcarnitine [CCO-CYTOSOL] => heptanoylcarnitine [CCO-MIT-LUM] + L-carnitine [CCO-CYTOSOL]. heptanoylcarnitine/carnitine mitochondrial shuttle, encoded by LCP9604111_5196 [PROQFM164_S07g000036].
- an O-acyl-L-carnitine [CCO-CYTOSOL] + L-carnitine [CCO-MIT-LUM] <=> an O-acyl-L-carnitine [CCO-MIT-LUM] + L-carnitine [CCO-CYTOSOL]. propionylcarnitine/carnitine mitochondrial shuttle, encoded by LCP9604111_5196 [PROQFM164_S07g000036].
- a polar amino acid [CCO-EXTRACELLULAR] + ATP [CCO-CYTOSOL] + H2O [CCO-CYTOSOL] <=> phosphate [CCO-CYTOSOL] + ADP [CCO-CYTOSOL] + a polar amino acid [CCO-CYTOSOL]. no name _3.6.3.21-RXN, encoded by PROQFM164_S02g001506 or PROQFM164_S03g000785 or PROQFM164_S04g000376 or PROQFM164_S07g000162 or PROQFM164_S10g000110.
- H2O [CCO-CYTOSOL] + ATP [CCO-CYTOSOL] + a lipopolysaccharide [CCO-CYTOSOL] => phosphate [CCO-CYTOSOL] + H+ [CCO-CYTOSOL] + ADP [CCO-CYTOSOL] + a lipopolysaccharide [CCO-PERI-BAC]. no name ENZRXN0-6535, encoded by PROQFM164_S02g001506 or hmt1 [PROQFM164_S03g000322] or PROQFM164_S04g000376 or PROQFM164_S07g000162 or PROQFM164_S10g000110.
- H2O [CCO-CYTOSOL] + ATP [CCO-CYTOSOL] + Na+ [CCO-CYTOSOL] => Na+ [CCO-EXTRACELLULAR] + H+ [CCO-CYTOSOL] + ADP [CCO-CYTOSOL] + phosphate [CCO-CYTOSOL]. no name _3.6.3.7-RXN, encoded by PROQFM164_S06g000329.
- an electron-transfer quinone [CCO-OUT-CCO-IN] + sn-glycerol 3-phosphate [CCO-IN] => glycerone phosphate [CCO-IN] + an electron-transfer quinol [CCO-OUT-CCO-IN]. no name ENZRXN-10502, encoded by PROQFM164_S02g000176 or PROQFM164_S02g000175.
- glycine [CCO-CYTOSOL] <=> glycine [CCO-EXTRACELLULAR]. glycine permease, encoded by LCP9604111_4245 [PROQFM164_S01g000882] or PROQFM164_S01g001886.
- 2'-deoxycytidine [CCO-PERI-BAC] + H+ [CCO-PERI-BAC] => 2'-deoxycytidine [CCO-CYTOSOL] + H+ [CCO-CYTOSOL]. no name TRANS-ENZRXN-108D, encoded by LCP9604111_5356 [PROQFM164_S07g000227].
- alpha-D-glucopyranose [CCO-EXTRACELLULAR] <=> alpha-D-glucopyranose [CCO-CYTOSOL]. alpha-D-glucose permease, encoded by mfsA [PROQFM164_S02g001603] or LCP9604111_2513 [PROQFM164_S03g000891].
- icosanoyl-CoA [CCO-CYTOSOL] <=> icosanoyl-CoA [CCO-PERI-BAC]. icosanoyl-CoA peroxisomal permease, encoded by PROQFM164_S01g002484.
- heptadecanoyl-CoA [CCO-CYTOSOL] <=> heptadecanoyl-CoA [CCO-PERI-BAC]. heptadecanoyl-CoA peroxisomal permease, encoded by PROQFM164_S01g002484.
- ammonia [CCO-CYTOSOL] <=> ammonia [CCO-EXTRACELLULAR]. ammonium permease, encoded by PROQFM164_S01g003059.
- ATP [CCO-CYTOSOL] + H2O [CCO-CYTOSOL] + L-aspartate [CCO-PERI-BAC] => phosphate [CCO-CYTOSOL] + ADP [CCO-CYTOSOL] + H+ [CCO-CYTOSOL] + L-aspartate [CCO-CYTOSOL]. no name ENZRXN0-6363, encoded by PROQFM164_S02g001506 or PROQFM164_S03g000785 or PROQFM164_S04g000376 or PROQFM164_S07g000162 or PROQFM164_S10g000110.
- L-aspartate [CCO-EXTRACELLULAR] <=> L-aspartate [CCO-CYTOSOL]. L-aspartate permease, encoded by LCP9604111_4245 [PROQFM164_S01g000882] or PROQFM164_S01g001886.
- 3 O2 mitochondrial [CCO-MIT-LUM] + 2 protoporphyrinogen IX [CCO-CYTOSOL] => 2 protoporphyrin IX [CCO-MIT-LUM] + 6 Water mitochondrion [CCO-MIT-LUM]. protoporphyrinogen-IX:oxygen oxidoreductase, encoded by PROQFM164_S04g000277 or hem14 [PROQFM164_S04g000278].
- phosphate [CCO-MIT-LUM] + ADP [CCO-MIT-LUM] + 4 H+ [CCO-MIT-IMEM] <=> Water mitochondrion [CCO-MIT-LUM] + ATP [CCO-MIT-LUM] + 3 H+ [CCO-MIT-LUM]. no name ENZRXN0-7818, encoded by PROQFM164_S01g003568 or LCP9604111_7884 [PROQFM164_S02g003176].
- L-threonine [CCO-CYTOSOL] <=> L-threonine [CCO-EXTRACELLULAR]. L-threonine permease, encoded by LCP9604111_4245 [PROQFM164_S01g000882] or PROQFM164_S01g001886.
- H+ [CCO-PERI-BAC] + D-xylose [CCO-PERI-BAC] => H+ [CCO-CYTOSOL] + D-xylose [CCO-CYTOSOL]. no name TRANS-ENZRXN-305, encoded by LCP9604111_8792 [PROQFM164_S01g001017] or LCP9604111_1988 [PROQFM164_S01g002378] or PROQFM164_S01g002449 or LCP9604111_957 [PROQFM164_S02g001342] or LCP9604111_1072 [PROQFM164_S02g001453] or LCP9604111_8467 [PROQFM164_S02g002617] or LCP9604111_7959 [PROQFM164_S02g003264] or PROQFM164_S03g001771 or LCP9604111_9167 [PROQFM164_S05g000052] or PROQFM164_S05g000655 or LCP9604111_8428 [PROQFM164_S09g000020].
- sulfate [CCO-CYTOSOL] <=> sulfate [CCO-EXTRACELLULAR]. sulfate permease, encoded by PROQFM164_S01g000205 or PROQFM164_S02g001414.
- 2'-deoxyuridine [CCO-PERI-BAC] + H+ [CCO-PERI-BAC] => H+ [CCO-CYTOSOL] + 2'-deoxyuridine [CCO-CYTOSOL]. no name TRANS-ENZRXN-108F, encoded by LCP9604111_5356 [PROQFM164_S07g000227].
- H+ [CCO-PERI-BAC] + N-acetyl-beta-neuraminate [CCO-PERI-BAC] => H+ [CCO-CYTOSOL] + N-acetyl-beta-neuraminate [CCO-CYTOSOL]. no name ENZRXN-22536, encoded by LCP9604111_8928 [PROQFM164_S04g000640].
- L-citrulline [CCO-MIT-LUM] => L-citrulline [CCO-CYTOSOL]. no name ENZRXN-20496, encoded by amcA [PROQFM164_S02g000153] or LCP9604111_2947 [PROQFM164_S03g000028] or LCP9604111_7433 [PROQFM164_S04g000565] or PROQFM164_S07g000189.
- adenine [CCO-PERI-BAC] => adenine [CCO-CYTOSOL]. transport of adenine, encoded by LCP9604111_2334 [PROQFM164_S01g002783].
- adenine [CCO-CYTOSOL] <=> adenine [CCO-EXTRACELLULAR]. adenine permease, encoded by LCP9604111_8569 [PROQFM164_S01g001547].
- 2 an oxidized c-type cytochrome [CCO-MIT-LUM] + NADPH [CCO-CYTOSOL] => NADP+ [CCO-CYTOSOL] + 2 a reduced c-type cytochrome [CCO-MIT-LUM]. NADPH:ferricytochrome oxidoreductase, encoded by cprA [PROQFM164_S02g001574].
- H+ [CCO-PERI-BAC] + 2'-deoxyinosine [CCO-PERI-BAC] => 2'-deoxyinosine [CCO-CYTOSOL] + H+ [CCO-CYTOSOL]. no name ENZRXN0-7490, encoded by LCP9604111_5356 [PROQFM164_S07g000227].
- ammonium [CCO-EXTRACELLULAR] => ammonium [CCO-CYTOSOL]. no name ENZRXN-15154, encoded by LCP9604111_1915 [PROQFM164_S01g002296] or LCP9604111_8237 [PROQFM164_S05g000192].
- L-carnitine [CCO-MIT-LUM] + heptadecanoylcarnitine [CCO-CYTOSOL] => L-carnitine [CCO-CYTOSOL] + heptadecanoylcarnitine [CCO-MIT-LUM]. heptadecanoylcarnitine/carnitine mitochondrial shuttle, encoded by LCP9604111_5196 [PROQFM164_S07g000036].
- FAD [CCO-MIT-LUM] + choline [CCO-CYTOSOL] => FADH2 [CCO-MIT-LUM] + betaine aldehyde [CCO-CYTOSOL]. choline dehydrogenase, encoded by LCP9604111_9654 [PROQFM164_S05g000070] or PROQFM164_S05g000264.
- L-carnitine [CCO-MIT-LUM] + myristoylcarnitine [CCO-CYTOSOL] => L-carnitine [CCO-CYTOSOL] + myristoylcarnitine [CCO-MIT-LUM]. myristoylcarnitine/carnitine mitochondrial shuttle, encoded by LCP9604111_5196 [PROQFM164_S07g000036].
- keto-D-fructose [CCO-EXTRACELLULAR] <=> keto-D-fructose [CCO-CYTOSOL]. D-fruktose permease, encoded by mfsA [PROQFM164_S02g001603] or LCP9604111_2513 [PROQFM164_S03g000891].
- Na+ [CCO-IN] => Na+ [CCO-OUT]. no name ENZRXN-16040, encoded by PROQFM164_S01g003572 or PROQFM164_S02g001704 or LCP9604111_8449 [PROQFM164_S02g002583].
- decanoyl-CoA [CCO-CYTOSOL] <=> decanoyl-CoA [CCO-PERI-BAC]. decanoyl-CoA peroxisomal permease, encoded by PROQFM164_S01g002484.
- L-glutamate [CCO-CYTOSOL] <=> L-glutamate [CCO-EXTRACELLULAR]. L-glutamate permease, encoded by LCP9604111_4245 [PROQFM164_S01g000882] or PROQFM164_S01g001886.
- uracil [CCO-CYTOSOL] <=> uracil [CCO-EXTRACELLULAR]. uracil permease, encoded by LCP9604111_2021 [PROQFM164_S01g002416].
- L-carnitine [CCO-MIT-LUM] + undecanoylcarnitine [CCO-CYTOSOL] => L-carnitine [CCO-CYTOSOL] + undecanoylcarnitine [CCO-MIT-LUM]. undecanoylcarnitine/carnitine mitochondrial shuttle, encoded by LCP9604111_5196 [PROQFM164_S07g000036].
- ATP [CCO-CYTOSOL] + H2O [CCO-CYTOSOL] + Ca2+ [CCO-CYTOSOL] <=> phosphate [CCO-CYTOSOL] + H+ [CCO-CYTOSOL] + ADP [CCO-CYTOSOL] + Ca2+ [CCO-GOLGI-LUM]. no name ENZRXN-16070, encoded by pmcA [PROQFM164_S01g002302] or PROQFM164_S03g000669 or PROQFM164_S03g001744.
- 6-trans-tridecenoyl-CoA [CCO-CYTOSOL] <=> 6-trans-tridecenoyl-CoA [CCO-PERI-BAC]. tridecanoyl-CoA peroxisomal permease, encoded by PROQFM164_S01g002484.
- L-histidine [CCO-EXTRACELLULAR] <=> L-histidine [CCO-CYTOSOL]. L-histidine permease, encoded by LCP9604111_4245 [PROQFM164_S01g000882] or PROQFM164_S01g001886.
- maltose [CCO-EXTRACELLULAR] <=> maltose [CCO-CYTOSOL]. maltose permease, encoded by PROQFM164_S01g001340 or LCP9604111_770 [PROQFM164_S02g000753] or PROQFM164_S05g000256 or PROQFM164_S06g000401.
- palmitoyl-CoA [CCO-CYTOSOL] <=> palmitoyl-CoA [CCO-PERI-BAC]. palmitoyl-CoA peroxisomal permease, encoded by PROQFM164_S01g002484.
- stearoylcarnitine [CCO-CYTOSOL] + L-carnitine [CCO-MIT-LUM] => L-carnitine [CCO-CYTOSOL] + stearoylcarnitine [CCO-MIT-LUM]. stearoylcarnitine/carnitine mitochondrial shuttle, encoded by LCP9604111_5196 [PROQFM164_S07g000036].
- nitrate [CCO-EXTRACELLULAR] <=> nitrate [CCO-CYTOSOL]. nitrate permease, encoded by PROQFM164_S01g002506.
- L-isoleucine [CCO-CYTOSOL] <=> L-isoleucine [CCO-EXTRACELLULAR]. L-isoleucine permease, encoded by LCP9604111_4245 [PROQFM164_S01g000882] or PROQFM164_S01g001886.
- ATP [CCO-CYTOSOL] + H2O [CCO-CYTOSOL] + H+ [CCO-CYTOSOL] <=> phosphate [CCO-CYTOSOL] + ADP [CCO-CYTOSOL] + 2 H+ [CCO-EXTRACELLULAR]. no name ENZRXN-19237, encoded by PROQFM164_S01g001298 or PROQFM164_S01g003491 or LCP9604111_76 [PROQFM164_S02g001949] or PROQFM164_S04g000265 or LCP9604111_3836 [PROQFM164_S08g000018].
- Fe+2 mit [CCO-MIT-LUM] + H+ [CCO-MIT-LUM] <=> H+ [CCO-CYTOSOL] + Fe2+ [CCO-CYTOSOL]. Transport of Fe2, no gene assigned.
- L-carnitine [CCO-MIT-LUM] + tridecanoylcarnitine [CCO-CYTOSOL] => L-carnitine [CCO-CYTOSOL] + tridecanoylcarnitine [CCO-MIT-LUM]. tridecanoylcarnitine/carnitine mitochondrial shuttle, encoded by LCP9604111_5196 [PROQFM164_S07g000036].
- L-carnitine [CCO-MIT-LUM] + hexanoylcarnitine [CCO-CYTOSOL] => L-carnitine [CCO-CYTOSOL] + hexanoylcarnitine [CCO-MIT-LUM]. hexanoylcarnitine/carnitine mitochondrial shuttle, encoded by LCP9604111_5196 [PROQFM164_S07g000036].
- H2O [CCO-CYTOSOL] + Cd2+ [CCO-CYTOSOL] + ATP [CCO-CYTOSOL] <=> phosphate [CCO-CYTOSOL] + ADP [CCO-CYTOSOL] + H+ [CCO-CYTOSOL] + Cd2+ [CCO-EXTRACELLULAR]. no name ENZRXN-19219, encoded by PROQFM164_S04g000987.
- L-asparagine [CCO-EXTRACELLULAR] <=> L-asparagine [CCO-CYTOSOL]. L-asparagine permease, encoded by LCP9604111_4245 [PROQFM164_S01g000882] or PROQFM164_S01g001886.
- H2O [CCO-CYTOSOL] + L-cystine [CCO-PERI-BAC] + ATP [CCO-CYTOSOL] => L-cystine [CCO-CYTOSOL] + phosphate [CCO-CYTOSOL] + ADP [CCO-CYTOSOL] + H+ [CCO-CYTOSOL]. no name ENZRXN0-7897, encoded by PROQFM164_S02g001506 or PROQFM164_S03g000785 or PROQFM164_S04g000376 or PROQFM164_S07g000162 or PROQFM164_S10g000110.
- H+ [CCO-PERI-BAC] + Mn2+ [CCO-PERI-BAC] => Mn2+ [CCO-CYTOSOL] + H+ [CCO-CYTOSOL]. Transport of a manganese ion, encoded by LCP9604111_8645 [PROQFM164_S02g000566] or LCP9604111_3756 [PROQFM164_S05g000457] or PROQFM164_S12g000063.
- ATP [CCO-IN] + a phospholipid [CCO-IN] + H2O [CCO-IN] => a phospholipid [CCO-OUT] + H+ [CCO-IN] + phosphate [CCO-IN] + ADP [CCO-IN]. no name _3.6.3.1-RXN, encoded by LCP9604111_4250 [PROQFM164_S01g000888] or PROQFM164_S01g001055.
- NADPH [CCO-CYTOSOL] + ubiquinone [CCO-MIT-LUM] => NADP+ [CCO-CYTOSOL] + an ubiquinol [CCO-MIT-LUM]. NADPH dehydrogenase (quinone), encoded by PROQFM164_S07g000103.
- myristoyl-CoA [CCO-CYTOSOL] <=> myristoyl-CoA [CCO-PERI-BAC]. myristoyl-CoA peroxisomal permease, encoded by PROQFM164_S01g002484.
- nonanoylcarnitine [CCO-CYTOSOL] + L-carnitine [CCO-MIT-LUM] => L-carnitine [CCO-CYTOSOL] + nonanoylcarnitine [CCO-MIT-LUM]. nonanoylcarnitine/carnitine mitochondrial shuttle, encoded by LCP9604111_5196 [PROQFM164_S07g000036].
- (S)-malate [CCO-CYTOSOL] + phosphate [CCO-MIT-LUM] <=> (S)-malate [CCO-MIT-LUM] + phosphate [CCO-CYTOSOL]. phosphate/malate mitochondrial shuttle, encoded by LCP9604111_9197 [PROQFM164_S04g000242].
- (S)-malate [CCO-CYTOSOL] + succinate [CCO-MIT-LUM] <=> succinate [CCO-CYTOSOL] + (S)-malate [CCO-MIT-LUM]. malate/succinate mitochondrial shuttle, encoded by LCP9604111_9197 [PROQFM164_S04g000242].
- (S)-malate [CCO-CYTOSOL] + citrate [CCO-MIT-LUM] <=> citrate [CCO-CYTOSOL] + (S)-malate [CCO-MIT-LUM]. citrate/malate mitochondrial shuttle, encoded by PROQFM164_S02g002560.
- D-threo-isocitrate [CCO-MIT-LUM] + citrate [CCO-CYTOSOL] <=> citrate [CCO-MIT-LUM] + D-threo-isocitrate [CCO-CYTOSOL]. citrate/isocitrate mitochondrial shuttle, encoded by PROQFM164_S02g002560.
- succinate [CCO-CYTOSOL] + a ubiquinone [CCO-PM-BAC-NEG] => an ubiquinol [CCO-PM-BAC-NEG] + fumarate [CCO-CYTOSOL]. no name SUCCINATE-OXN-ENZRXN, encoded by sdh2 [PROQFM164_S01g002824].
- FADH2 [CCO-MIT-LUM] + fumarate [CCO-CYTOSOL] => FAD [CCO-MIT-LUM] + succinate [CCO-CYTOSOL]. succinate:(acceptor) oxidoreductase, encoded by osm1 [PROQFM164_S02g003207].
- succinate [CCO-CYTOSOL] + phosphate [CCO-MIT-LUM] => phosphate [CCO-CYTOSOL] + succinate [CCO-MIT-LUM]. phosphate/succinate mitochondrial shuttle, encoded by LCP9604111_9197 [PROQFM164_S04g000242].
- an electron-transfer quinone [CCO-MIT-IMEM] + succinate [CCO-MIT-LUM] => an electron-transfer quinol [CCO-MIT-IMEM] + fumarate [CCO-MIT-LUM]. no name ENZRXN-24874, encoded by LCP9604111_444 [PROQFM164_S02g002333].
- fumarate [CCO-MIT-LUM] + succinate [CCO-CYTOSOL] => fumarate [CCO-CYTOSOL] + succinate [CCO-MIT-LUM]. succinate/fumarate mitochondrial shuttle, encoded by LCP9604111_1046 [PROQFM164_S02g001426].
- a ubiquinone [CCO-MIT-IMEM] + succinate [CCO-MIT-LUM] => an ubiquinol [CCO-MIT-IMEM] + fumarate [CCO-MIT-LUM]. no name SUCCINATE-OXN-ENZRXN, encoded by sdh2 [PROQFM164_S01g002824].
- an ubiquinol [CCO-MIT-IMEM] + O2 mitochondrial [CCO-MIT-LUM] => 2 Water mitochondrion [CCO-MIT-LUM] + a ubiquinone [CCO-MIT-IMEM]. no name ENZRXN-10521, encoded by unknown gene.
- a ubiquinone [CCO-MIT-IMEM] + NADH [CCO-MIT-LUM] + H+ [CCO-MIT-LUM] => an ubiquinol [CCO-MIT-IMEM] + NAD+ [CCO-MIT-LUM]. no name ENZRXN-21733, encoded by LCP9604111_2548 [PROQFM164_S03g000853].
- H+ [CCO-CYTOSOL] + NADPH [CCO-CYTOSOL] + an electron-transfer quinone [CCO-PM-BAC-NEG] => NADP+ [CCO-CYTOSOL] + an electron-transfer quinol [CCO-PM-BAC-NEG]. no name ENZRXN0-246, encoded by PROQFM164_S04g000466.
- urea [CCO-CYTOSOL] <=> urea [CCO-PERI-BAC]. urea peroxosomal permease, encoded by PROQFM164_S01g001453 or LCP9604111_5930 [PROQFM164_S03g001512].
- H+ [CCO-PERI-BAC] + cytidine [CCO-PERI-BAC] => cytidine [CCO-CYTOSOL] + H+ [CCO-CYTOSOL]. no name TRANS-ENZRXN-108B, encoded by LCP9604111_5356 [PROQFM164_S07g000227].
- beta-D-cellobiose [CCO-EXTRACELLULAR] <=> beta-D-cellobiose [CCO-CYTOSOL]. cellobiose permease, encoded by PROQFM164_S01g001340 or LCP9604111_770 [PROQFM164_S02g000753] or PROQFM164_S05g000256 or PROQFM164_S06g000401.
- H+ [CCO-PERI-BAC] + L-fucose [CCO-PERI-BAC] => L-fucose [CCO-CYTOSOL] + H+ [CCO-CYTOSOL]. Transport of L-fucose, encoded by LCP9604111_2862 [PROQFM164_S03g001743].
- K+ [CCO-PERI-BAC] => K+ [CCO-CYTOSOL]. no name TRANS-ENZRXN-148, encoded by PROQFM164_S01g001485.
- beta-D-glucopyranose [CCO-EXTRACELLULAR] <=> beta-D-glucopyranose [CCO-CYTOSOL]. beta-D-glucose permease, encoded by mfsA [PROQFM164_S02g001603] or LCP9604111_2513 [PROQFM164_S03g000891].
- myo-inositol [CCO-EXTRACELLULAR] <=> myo-inositol [CCO-CYTOSOL]. myo-inositol permease, encoded by PROQFM164_S01g001860 or PROQFM164_S01g001861 or PROQFM164_S01g001862.
- H+ [CCO-PERI-BAC] + L-arabinose [CCO-PERI-BAC] => H+ [CCO-CYTOSOL] + L-arabinose [CCO-CYTOSOL]. no name TRANS-ENZRXN-10, encoded by LCP9604111_8792 [PROQFM164_S01g001017] or PROQFM164_S01g001861 or LCP9604111_1972 [PROQFM164_S01g002361] or PROQFM164_S01g002564 or LCP9604111_8663 [PROQFM164_S02g000585] or LCP9604111_1072 [PROQFM164_S02g001453] or LCP9604111_177 [PROQFM164_S02g002050] or LCP9604111_7948 [PROQFM164_S02g003252] or PROQFM164_S03g000689 or PROQFM164_S03g001771 or PROQFM164_S04g000483 or PROQFM164_S05g000655 or LCP9604111_8092 [PROQFM164_S06g000284] or PROQFM164_S06g000367.
- L-leucine [CCO-CYTOSOL] <=> L-leucine [CCO-EXTRACELLULAR]. L-leucine permease, encoded by LCP9604111_4245 [PROQFM164_S01g000882] or PROQFM164_S01g001886.
- thiamine [CCO-CYTOSOL] <=> thiamine [CCO-EXTRACELLULAR]. thiamin permease, encoded by LCP9604111_2021 [PROQFM164_S01g002416].
- lauroyl-CoA [CCO-CYTOSOL] <=> lauroyl-CoA [CCO-PERI-BAC]. lauroyl-CoA peroxisomal permease, encoded by PROQFM164_S01g002484.
- H+ [CCO-PERI-BAC] + Zn2+ [CCO-CYTOSOL] => Zn2+ [CCO-PERI-BAC] + H+ [CCO-CYTOSOL]. no name ENZRXN0-6458, encoded by PROQFM164_S07g000030.
- lauroylcarnitine [CCO-CYTOSOL] + L-carnitine [CCO-MIT-LUM] => lauroylcarnitine [CCO-MIT-LUM] + L-carnitine [CCO-CYTOSOL]. lauroylcarnitine/carnitine mitochondrial shuttle, encoded by LCP9604111_5196 [PROQFM164_S07g000036].
- L-arginine [CCO-EXTRACELLULAR] <=> L-arginine [CCO-CYTOSOL]. L-arginine permease, encoded by LCP9604111_4245 [PROQFM164_S01g000882] or PROQFM164_S01g001886.
- guanine [CCO-CYTOSOL] <=> guanine [CCO-EXTRACELLULAR]. guanine permease, encoded by LCP9604111_8569 [PROQFM164_S01g001547].
- 4-aminobutanoate [CCO-CYTOSOL] <=> 4-aminobutanoate [CCO-EXTRACELLULAR]. gaba permease, encoded by PROQFM164_S04g000681.
- Ca2+ [CCO-CYTOSOL] + ATP [CCO-CYTOSOL] + H2O [CCO-CYTOSOL] <=> phosphate [CCO-CYTOSOL] + ADP [CCO-CYTOSOL] + H+ [CCO-CYTOSOL] + Ca2+ [CCO-RGH-ER-LUM]. no name ENZRXN-16070, encoded by pmcA [PROQFM164_S01g002302] or PROQFM164_S03g000669 or PROQFM164_S03g001744.
- L-carnitine [CCO-MIT-LUM] + butyrylcarnitine [CCO-CYTOSOL] => butyrylcarnitine [CCO-MIT-LUM] + L-carnitine [CCO-CYTOSOL]. butyrylcarnitine/carnitine mitochondrial shuttle, encoded by LCP9604111_5196 [PROQFM164_S07g000036].
- ADP [CCO-CYTOSOL] + 4 H+ [CCO-PERI-BAC] + phosphate [CCO-CYTOSOL] <=> ATP [CCO-CYTOSOL] + H2O [CCO-CYTOSOL] + 3 H+ [CCO-CYTOSOL]. no name ENZRXN0-7818, encoded by PROQFM164_S01g003568 or LCP9604111_7884 [PROQFM164_S02g003176].
- L-glutamine [CCO-CYTOSOL] <=> L-glutamine [CCO-EXTRACELLULAR]. L-glutamine permease, encoded by LCP9604111_4245 [PROQFM164_S01g000882] or PROQFM164_S01g001886.
- L-ornithine [CCO-CYTOSOL] => L-ornithine [CCO-MIT-LUM]. no name ENZRXN-20497, encoded by amcA [PROQFM164_S02g000153] or LCP9604111_2947 [PROQFM164_S03g000028] or LCP9604111_7433 [PROQFM164_S04g000565] or PROQFM164_S07g000189.
- oxaloacetate [CCO-CYTOSOL] <=> oxaloacetate [CCO-MIT-LUM]. oxaloacetate mitochondrial permease, encoded by LCP9604111_1436 [PROQFM164_S02g000823].
- an alpha factor [CCO-CYTOSOL] + H2O [CCO-CYTOSOL] + ATP [CCO-CYTOSOL] <=> an alpha factor [CCO-EXTRACELLULAR] + phosphate [CCO-CYTOSOL] + ADP [CCO-CYTOSOL]. no name _3.6.3.48-RXN, encoded by LCP9604111_4963 [PROQFM164_S03g000438].
- adenosine [CCO-PERI-BAC] + H+ [CCO-PERI-BAC] => adenosine [CCO-CYTOSOL] + H+ [CCO-CYTOSOL]. no name TRANS-ENZRXN-108, encoded by LCP9604111_5356 [PROQFM164_S07g000227].
- decanoylcarnitine [CCO-CYTOSOL] + L-carnitine [CCO-MIT-LUM] => decanoylcarnitine [CCO-MIT-LUM] + L-carnitine [CCO-CYTOSOL]. decanoylcarnitine/carnitine mitochondrial shuttle, encoded by LCP9604111_5196 [PROQFM164_S07g000036].
- uridine [CCO-PERI-BAC] + H+ [CCO-PERI-BAC] => H+ [CCO-CYTOSOL] + uridine [CCO-CYTOSOL]. no name TRANS-ENZRXN-108I, encoded by LCP9604111_5356 [PROQFM164_S07g000227].
- uridine [CCO-CYTOSOL] <=> uridine [CCO-EXTRACELLULAR]. uridine permease, encoded by LCP9604111_2021 [PROQFM164_S01g002416].
- stearoyl-CoA [CCO-CYTOSOL] <=> stearoyl-CoA [CCO-PERI-BAC]. stearoyl-CoA peroxisomal permease, encoded by PROQFM164_S01g002484.
- (S)-dihydroorotate [CCO-CYTOSOL] + ubiquinone [CCO-MIT-LUM] => orotate [CCO-CYTOSOL] + an ubiquinol [CCO-MIT-LUM]. dihydroorotate dehydrogenase, encoded by PROQFM164_S01g001327.
- hexanoyl-CoA [CCO-CYTOSOL] <=> hexanoyl-CoA [CCO-PERI-BAC]. hexanoyl-CoA peroxisomal permease, encoded by PROQFM164_S01g002484.
- heptanoyl-CoA [CCO-CYTOSOL] <=> heptanoyl-CoA [CCO-PERI-BAC]. heptanoyl-CoA peroxisomal permease, encoded by PROQFM164_S01g002484.
- L-tryptophan [CCO-EXTRACELLULAR] <=> L-tryptophan [CCO-CYTOSOL]. L-tryptophan permease, encoded by LCP9604111_4245 [PROQFM164_S01g000882] or PROQFM164_S01g001886.
- L-carnitine [CCO-MIT-LUM] + icosanoylcarnitine [CCO-CYTOSOL] => L-carnitine [CCO-CYTOSOL] + icosanoylcarnitine [CCO-MIT-LUM]. icosanoylcarnitine/carnitine mitochondrial shuttle, encoded by LCP9604111_5196 [PROQFM164_S07g000036].
- allantoate [CCO-CYTOSOL] <=> allantoate [CCO-PERI-BAC]. allantoate peroxisomal permease, encoded by PROQFM164_S01g001053.
- H2O [CCO-CYTOSOL] + ATP [CCO-CYTOSOL] + a beta-D glucan [CCO-CYTOSOL] <=> a beta-D glucan [CCO-EXTRACELLULAR] + phosphate [CCO-CYTOSOL] + ADP [CCO-CYTOSOL]. no name _3.6.3.42-RXN, encoded by hmt1 [PROQFM164_S03g000322] or PROQFM164_S03g000734 or PROQFM164_S07g000162.
- L-carnitine [CCO-MIT-LUM] + O-acetylcarnitine [CCO-CYTOSOL] => L-carnitine [CCO-CYTOSOL] + O-acetylcarnitine [CCO-MIT-LUM]. acetylcarnitine/carnitine mitochondrial shuttle, encoded by LCP9604111_5196 [PROQFM164_S07g000036].
- thymidine [CCO-PERI-BAC] + H+ [CCO-PERI-BAC] => H+ [CCO-CYTOSOL] + thymidine [CCO-CYTOSOL]. no name TRANS-ENZRXN-108H, encoded by LCP9604111_5356 [PROQFM164_S07g000227].
- octanoyl-CoA [CCO-CYTOSOL] <=> octanoyl-CoA [CCO-PERI-BAC]. octanoyl-CoA peroxisomal permease, encoded by PROQFM164_S01g002484.
- L-alanine [CCO-EXTRACELLULAR] <=> L-alanine [CCO-CYTOSOL]. L-alanine permease, encoded by LCP9604111_4245 [PROQFM164_S01g000882] or PROQFM164_S01g001886.
- a 7,8-dihydrofolate [CCO-CYTOSOL] <=> dhf [CCO-MIT-LUM]. mitochondrial transport DHF, no gene assigned.
- an electron-transfer quinone [CCO-PM-BAC-NEG] + sn-glycerol 3-phosphate [CCO-CYTOSOL] => glycerone phosphate [CCO-CYTOSOL] + an electron-transfer quinol [CCO-PM-BAC-NEG]. no name ENZRXN-10502, encoded by PROQFM164_S02g000176 or PROQFM164_S02g000175.
- Fe(II)-nicotianamine [CCO-EXTRACELLULAR] => Fe(II)-nicotianamine [CCO-CYTOSOL]. no name ENZRXN-15041, encoded by PROQFM164_S01g002357.
- FAD [CCO-CYTOSOL] <=> FAD [CCO-MIT-LUM]. FAD mitochondrial permease, encoded by LCP9604111_7216 [PROQFM164_S01g001730].
- D-mannose [CCO-EXTRACELLULAR] => D-mannose [CCO-CYTOSOL]. D-mannose permease, encoded by mfsA [PROQFM164_S02g001603] or LCP9604111_2513 [PROQFM164_S03g000891].
- phosphate [CCO-CYTOSOL] <=> phosphate [CCO-MIT-LUM]. phosphate mitochondrial permease, encoded by LCP9604111_6797 [PROQFM164_S02g002431].
- H+ [CCO-CYTOSOL] + NADH [CCO-CYTOSOL] + a ubiquinone [CCO-PM-BAC-NEG] => NAD+ [CCO-CYTOSOL] + an ubiquinol [CCO-PM-BAC-NEG]. no name ENZRXN-21733, encoded by LCP9604111_2548 [PROQFM164_S03g000853].
- L-valine [CCO-CYTOSOL] <=> L-valine [CCO-EXTRACELLULAR]. L-valine permease, encoded by LCP9604111_4245 [PROQFM164_S01g000882] or PROQFM164_S01g001886.
- H+ [CCO-PERI-BAC] + N-acetylneuraminate [CCO-PERI-BAC] => N-acetylneuraminate [CCO-CYTOSOL] + H+ [CCO-CYTOSOL]. Transport of N-acetylneuraminate, encoded by LCP9604111_8928 [PROQFM164_S04g000640].
- L-lysine [CCO-PERI-BAC] + H+ [CCO-PERI-BAC] => L-lysine [CCO-CYTOSOL] + H+ [CCO-CYTOSOL]. no name TRANS-ENZRXN-58, encoded by LCP9604111_742 [PROQFM164_S02g001110] or LCP9604111_1201 [PROQFM164_S02g001597] or PROQFM164_S03g000934 or LCP9604111_7464 [PROQFM164_S04g000522].
- L-lysine [CCO-CYTOSOL] <=> L-lysine [CCO-EXTRACELLULAR]. L-lysine permease, encoded by LCP9604111_4245 [PROQFM164_S01g000882] or PROQFM164_S01g001886.
- alpha,alpha-trehalose [CCO-CYTOSOL] <=> alpha,alpha-trehalose [CCO-EXTRACELLULAR]. trehalose permease, encoded by PROQFM164_S01g001340 or LCP9604111_770 [PROQFM164_S02g000753] or PROQFM164_S05g000256 or PROQFM164_S06g000401.
- L-phenylalanine [CCO-EXTRACELLULAR] <=> L-phenylalanine [CCO-CYTOSOL]. L-phenylalanine permease, encoded by LCP9604111_4245 [PROQFM164_S01g000882] or PROQFM164_S01g001886.
- H+ [CCO-PERI-BAC] + D-galactopyranose [CCO-PERI-BAC] => D-galactopyranose [CCO-CYTOSOL] + H+ [CCO-CYTOSOL]. no name TRANS-ENZRXN-21, encoded by LCP9604111_8792 [PROQFM164_S01g001017] or LCP9604111_1072 [PROQFM164_S02g001453] or LCP9604111_1390 [PROQFM164_S02g001799] or LCP9604111_177 [PROQFM164_S02g002050] or LCP9604111_8467 [PROQFM164_S02g002617] or LCP9604111_7959 [PROQFM164_S02g003264] or PROQFM164_S03g000689 or PROQFM164_S03g001771 or PROQFM164_S04g000483 or LCP9604111_8092 [PROQFM164_S06g000284] or PROQFM164_S06g000367.
- L-palmitoylcarnitine [CCO-CYTOSOL] + L-carnitine [CCO-MIT-LUM] => L-carnitine [CCO-CYTOSOL] + L-palmitoylcarnitine [CCO-MIT-LUM]. palmitoylcarnitine/carnitine mitochondrial shuttle, encoded by LCP9604111_5196 [PROQFM164_S07g000036].
- ATP [CCO-CYTOSOL] + H2O [CCO-CYTOSOL] + L-cysteine [CCO-PERI-BAC] => phosphate [CCO-CYTOSOL] + H+ [CCO-CYTOSOL] + ADP [CCO-CYTOSOL] + L-cysteine [CCO-CYTOSOL]. no name ENZRXN0-7898, encoded by PROQFM164_S02g001506 or PROQFM164_S03g000785 or PROQFM164_S04g000376 or PROQFM164_S07g000162 or PROQFM164_S10g000110.
- L-cysteine [CCO-CYTOSOL] <=> L-cysteine [CCO-EXTRACELLULAR]. L-cysteine permease, encoded by LCP9604111_4245 [PROQFM164_S01g000882] or PROQFM164_S01g001886.
- L-methionine [CCO-EXTRACELLULAR] <=> L-methionine [CCO-CYTOSOL]. L-methionine permease, encoded by LCP9604111_4245 [PROQFM164_S01g000882] or PROQFM164_S01g001886.
- beta-D-galactose [CCO-EXTRACELLULAR] <=> beta-D-galactose [CCO-CYTOSOL]. D-galactose permease, encoded by mfsA [PROQFM164_S02g001603] or LCP9604111_2513 [PROQFM164_S03g000891].
- L-carnitine [CCO-MIT-LUM] + pentadecanoylcarnitine [CCO-CYTOSOL] => L-carnitine [CCO-CYTOSOL] + pentadecanoylcarnitine [CCO-MIT-LUM]. pentadecanoylcarnitine/carnitine mitochondrial shuttle, encoded by LCP9604111_5196 [PROQFM164_S07g000036].
- cytosine [CCO-EXTRACELLULAR] <=> cytosine [CCO-CYTOSOL]. cytosine permease, encoded by LCP9604111_8569 [PROQFM164_S01g001547].
- H+ [CCO-PERI-BAC] + xanthine [CCO-PERI-BAC] => xanthine [CCO-CYTOSOL] + H+ [CCO-CYTOSOL]. transport of xanthine, encoded by LCP9604111_1660 [PROQFM164_S01g001990].
- L-proline [CCO-CYTOSOL] <=> L-proline [CCO-EXTRACELLULAR]. L-proline permease, encoded by LCP9604111_4245 [PROQFM164_S01g000882] or PROQFM164_S01g001886.
- arbutin [CCO-EXTRACELLULAR] + H+ [CCO-EXTRACELLULAR] => arbutin [CCO-CYTOSOL] + H+ [CCO-CYTOSOL]. no name ENZRXN-22162, encoded by PROQFM164_S02g002084 or LCP9604111_8957 [PROQFM164_S04g000679].
- glucose [CCO-CHLOR-STR] => glucose [CCO-CYTOSOL]. no name ENZRXN-21545, encoded by LCP9604111_1777 [PROQFM164_S01g002124] or LCP9604111_1988 [PROQFM164_S01g002378] or PROQFM164_S01g002449 or PROQFM164_S02g000441 or LCP9604111_1390 [PROQFM164_S02g001799] or LCP9604111_8467 [PROQFM164_S02g002617].
- H+ [CCO-PERI-BAC] + inosine [CCO-PERI-BAC] => inosine [CCO-CYTOSOL] + H+ [CCO-CYTOSOL]. no name ENZRXN0-7489, encoded by LCP9604111_5356 [PROQFM164_S07g000227].
- (S)-malate [CCO-CYTOSOL] <=> (S)-malate [CCO-PERI-BAC]. malate peroxisomal permease, encoded by LCP9604111_8486 [PROQFM164_S02g002636].
- L-carnitine [CCO-MIT-LUM] + pentanoylcarnitine [CCO-CYTOSOL] => pentanoylcarnitine [CCO-MIT-LUM] + L-carnitine [CCO-CYTOSOL]. pentanoylcarnitine/carnitine mitochondrial shuttle, encoded by LCP9604111_5196 [PROQFM164_S07g000036].
- L-tyrosine [CCO-EXTRACELLULAR] <=> L-tyrosine [CCO-CYTOSOL]. L-tyrosine permease, encoded by LCP9604111_4245 [PROQFM164_S01g000882] or PROQFM164_S01g001886.
- pentadecanoyl-CoA [CCO-CYTOSOL] <=> pentadecanoyl-CoA [CCO-PERI-BAC]. pentadecanoyl-CoA peroxisomal permease, encoded by PROQFM164_S01g002484.
- ADP [CCO-CYTOSOL] + phosphate [CCO-CYTOSOL] + 4 H+ [CCO-PERI-BAC] <=> 3 H+ [CCO-CYTOSOL] + ATP [CCO-CYTOSOL] + H2O [CCO-CYTOSOL]. no name ENZRXN0-7818, encoded by PROQFM164_S01g003568 or LCP9604111_7884 [PROQFM164_S02g003176].
- L-serine [CCO-EXTRACELLULAR] <=> L-serine [CCO-CYTOSOL]. L-serine permease, encoded by LCP9604111_4245 [PROQFM164_S01g000882] or PROQFM164_S01g001886.
- acetaldehyde [CCO-CYTOSOL] <=> acetaldehyde mitochondrion [CCO-MIT-LUM]. acetaldehyde mitochondrial membrane diffusion, encoded by unknown gene.
- acetate [CCO-CYTOSOL] <=> acetate mitochondrial [CCO-MIT-LUM]. acetate mitochondrial membrane diffusion, encoded by unknown gene.
- acetoacetate [CCO-CYTOSOL] <=> acetoacetate mitochondrial [CCO-MIT-LUM]. acetoacetate mitochondrial membrane diffusion, encoded by unknown gene.
- CO2 [CCO-CYTOSOL] <=> CO2 mitochondrial [CCO-MIT-LUM]. CO2 mitochondrial membrane diffusion, encoded by unknown gene.
- ethanol [CCO-CYTOSOL] <=> ethanol mitochondrial [CCO-MIT-LUM]. ethanol mitochondrial membrane diffusion, encoded by unknown gene.
- hydrogen sulfide [CCO-CYTOSOL] <=> H2S mitochondrial [CCO-MIT-LUM]. H2S mitochondrial membrane diffusion, encoded by unknown gene.
- ammonia [CCO-CYTOSOL] <=> NH3 mitochondrial [CCO-MIT-LUM]. NH3 mitochondrial membrane diffusion, encoded by unknown gene.
- oxygen [CCO-CYTOSOL] <=> O2 mitochondrial [CCO-MIT-LUM]. O2 mitochondrial membrane diffusion, encoded by unknown gene.
- an electron-transfer quinol [CCO-CYTOSOL] + an oxidized c-type cytochrome [CCO-OUT] => an electron-transfer quinone [CCO-CYTOSOL] + 2 H+ [CCO-IN] + a reduced c-type cytochrome [CCO-OUT]. no name RXN-15816, encoded by rip1 [PROQFM164_S01g002847].
- an electron-transfer quinone [CCO-CYTOSOL] + 2 H+ [CCO-IN] + D-glucopyranose [CCO-OUT] => D-glucono-1,5-lactone [CCO-OUT] + an electron-transfer quinol [CCO-CYTOSOL] + 2 H+ [CCO-OUT]. no name ENZRXN-21687, encoded by PROQFM164_S01g003070.